Benzoate degradation - Pseudooceanicola algae
KEGG pathway palw00362
Organism: Pseudooceanicola algae (Prokaryotes > Bacteria > Alphaproteobacteria > Pseudooceanicola)
Genes are placed on KEGG's reference pathway by orthology. The organism may not use every step.
Class: Metabolism > Xenobiotics biodegradation and metabolism

## Reactions
* 2-Oxo-2,3-dihydrofuran-5-acetate => 3-Oxoadipate. 2-Oxo-2,3-dihydrofuran-5-acetate + H2O <=> 3-Oxoadipate (R02991, EC 3.1.1.24). Catalysed by 3-oxoadipate enol-lactonase: catD_1 (PSAL_017070), catD_2 (PSAL_031390).
* Cyclohexane-1-carboxylate => trans-4-Hydroxycyclohexanecarboxylate. Cyclohexane-1-carboxylate + 2 Reduced ferredoxin + Oxygen + 2 H+ <=> trans-4-Hydroxycyclohexanecarboxylate + 2 Oxidized ferredoxin + H2O (R13327, EC 1.14.15.40). Catalysed by 3-phenylpropionate/trans-cinnamate dioxygenase ferredoxin reductase component: ddmA1 (PSAL_030540); ferredoxin, 2Fe-2S: fdxE (PSAL_002380).
* Catechol => 2-Hydroxymuconate semialdehyde. Catechol + Oxygen <=> 2-Hydroxymuconate semialdehyde (R00816, EC 1.13.11.2). Catalysed by catechol 2,3-dioxygenase: catE (PSAL_000650).
* 3-Oxoadipate => 3-Oxoadipyl-CoA. Succinyl-CoA + 3-Oxoadipate <=> Succinate + 3-Oxoadipyl-CoA (R02990, EC 2.8.3.6). Catalysed by 3-oxoadipate CoA-transferase, alpha subunit: pcaI (PSAL_027530); 3-oxoadipate CoA-transferase, beta subunit: pcaJ (PSAL_027520).
* 3-Oxoadipyl-CoA => Succinyl-CoA + Acetyl-CoA. Succinyl-CoA + Acetyl-CoA <=> CoA + 3-Oxoadipyl-CoA (R00829, EC 2.3.1.174). Catalysed by 3-oxoadipyl-CoA thiolase: pcaF (PSAL_027510).
* 3,4-Dihydroxybenzoate => 3-Carboxy-cis,cis-muconate. 3,4-Dihydroxybenzoate + Oxygen <=> 3-Carboxy-cis,cis-muconate (R01631, EC 1.13.11.3). Catalysed by protocatechuate 3,4-dioxygenase, alpha subunit: pcaG (PSAL_031360); protocatechuate 3,4-dioxygenase, beta subunit: pcaH (PSAL_031370).
* 3-Carboxy-cis,cis-muconate => 2-Carboxy-2,5-dihydro-5-oxofuran-2-acetate. 2-Carboxy-2,5-dihydro-5-oxofuran-2-acetate <=> 3-Carboxy-cis,cis-muconate (R03307, EC 5.5.1.2). Catalysed by 3-carboxy-cis,cis-muconate cycloisomerase: pcaB (PSAL_031340).
* 2-Carboxy-2,5-dihydro-5-oxofuran-2-acetate <=> 2-Oxo-2,3-dihydrofuran-5-acetate. 2-Carboxy-2,5-dihydro-5-oxofuran-2-acetate <=> 2-Oxo-2,3-dihydrofuran-5-acetate + CO2 (R03470, EC 4.1.1.44). Catalysed by 4-carboxymuconolactone decarboxylase: PSAL_004970, PSAL_031380.
* 4-Hydroxybenzoate <=> 3,4-Dihydroxybenzoate. 4-Hydroxybenzoate + Oxygen + NADPH + H+ <=> 3,4-Dihydroxybenzoate + NADP+ + H2O (R01298, EC 1.14.13.2). Catalysed by p-hydroxybenzoate 3-monooxygenase: pobA (PSAL_031400).
* 4-Hydroxybenzoyl-CoA => 4-Hydroxybenzoate. 4-Hydroxybenzoyl-CoA + H2O <=> 4-Hydroxybenzoate + CoA (R01301, EC 3.1.2.23). Catalysed by 4-hydroxybenzoyl-CoA thioesterase: PSAL_021520.
* 3-Hydroxypimeloyl-CoA => 3-Oxopimeloyl-CoA. 3-Hydroxypimeloyl-CoA + NAD+ <=> 3-Oxopimeloyl-CoA + NADH + H+ (R05305, EC 1.1.1.35). Catalysed by 3-hydroxyacyl-CoA dehydrogenase / enoyl-CoA hydratase / 3-hydroxybutyryl-CoA epimerase: fadJ (PSAL_016040).
* Glutaryl-CoA => Crotonoyl-CoA. Glutaryl-CoA + Electron-transferring flavoprotein <=> Crotonoyl-CoA + Reduced electron-transferring flavoprotein + CO2 (R02488, EC 1.3.8.6). Catalysed by glutaryl-CoA dehydrogenase: mmgC (PSAL_023440).
* Crotonoyl-CoA => (S)-3-Hydroxybutanoyl-CoA. (S)-3-Hydroxybutanoyl-CoA <=> Crotonoyl-CoA + H2O (R03026, EC 4.2.1.17). Catalysed by 3-hydroxyacyl-CoA dehydrogenase / enoyl-CoA hydratase / 3-hydroxybutyryl-CoA epimerase: fadJ.
* (S)-3-Hydroxybutanoyl-CoA => Acetoacetyl-CoA. (S)-3-Hydroxybutanoyl-CoA + NADP+ <=> Acetoacetyl-CoA + NADPH + H+ (R01976, EC 1.1.1.157). Catalysed by 3-hydroxybutyryl-CoA dehydrogenase: hbd_1 (PSAL_018210), mmgB (PSAL_018820), hbd_2 (PSAL_036060).
* Acetoacetyl-CoA => Acetyl-CoA. 2 Acetyl-CoA <=> CoA + Acetoacetyl-CoA (R00238, EC 2.3.1.9). Catalysed by acetyl-CoA C-acetyltransferase: fadA (PSAL_016020), phaA (PSAL_019310), bktB (PSAL_028300).
* 3-Sulfocatechol => 2-Hydroxymuconate. 3-Sulfocatechol + Oxygen + H2O <=> 2-Hydroxymuconate + Sulfite (R07795, EC 1.13.11.2). Catalysed by catechol 2,3-dioxygenase: catE.
